Organism: Magnolia biondii
Source: MapMan bin assignment (PLAZA 5.0)

Genes assigned to this bin (18):
MBI01_g12680_MAGBIO, MBI01_g32423_MAGBIO, MBI04_g31203_MAGBIO, MBI06_g25718_MAGBIO, MBI07_g06433_MAGBIO, MBI07_g21396_MAGBIO, MBI07_g21397_MAGBIO, MBI07_g21401_MAGBIO, MBI07_g21402_MAGBIO, MBI07_g21403_MAGBIO, MBI07_g21404_MAGBIO, MBI07_g21405_MAGBIO, MBI10_g16719_MAGBIO, MBI13_g12060_MAGBIO, MBI16_g13256_MAGBIO, MBI18_g38881_MAGBIO, MBI19_g14009_MAGBIO, MBI19_g41044_MAGBIO

MapMan bin: Protein homeostasis > proteolysis > cysteine-type peptidase activities > C1-class protease (Papain)
Identifier: 19.4.1.1
Parent bin: Protein homeostasis > proteolysis > cysteine-type peptidase activities
